Organism: Cobetia crustatorum. Proteins placed by automatic annotation (unreviewed entries).

Sub-pathway: D-alanine from L-alanine
Step 1 of 1: alanine racemase (EC 5.1.1.1). Genes: alr (FQP86_11965, A0A558HJ61)
  L-alanine = D-alanine [RHEA:20249]

Pathway: D-alanine biosynthesis (amino-acid biosynthesis) in Cobetia crustatorum.
